EMBL GEMs Alkalimonas amylolytica CGMCC 1 3430: Exchange and demand reactions
Organism: Alkalimonas amylolytica CGMCC 1 3430
139 reactions.

Boundary reactions, extracellular space, both ways: D-Glucose; H2O; 2',3'-Cyclic AMP; 2',3'-Cyclic CMP; 2',3'-Cyclic GMP; 2',3'-Cyclic UMP; H+; Bicarbonate; 2-Phosphoglycolate; L-Leucine; 3'-AMP; 3'-cmp; 3'-GMP; 3-Methylbutanoic acid; 3'-UMP; 4-Hydroxybenzoate; L-Alanine; Chloride; L-Arabinose; Acetoacetate; Acetaldehyde; Acetate; Phosphate; Adenosine; Ammonium; L-Malate; D-Alanyl-D-alanine; L-Asparagine; L-Cysteine; D-Alanine; L-Glutamine; Glycine; Allantoin; Maltose; Amylose (n=300 repeat units, alpha-1,4-glc); D Arabinose; Fe3+; L-Lysine; L-Aspartate; Potassium; L-Proline; Methanol; Butanol; Butyrate (n-C4:0); Benzoate; Calcium; 1,5-Diaminopentane; Choline sulfate; Citrate; Magnesium; Mn2+; Co2+; Zinc; Formate; Cold adapted KDO(2)-lipid (A); Oxalate; CO2; Core oligosaccharide lipid A; Cu2+; O2; L-Glutamate; Cytidine; Deoxyadenosine; Decanoate (n-C10:0); Deoxycytidine; 2-Dehydro-3-deoxy-D-gluconate; D-Lactate; D-Serine; Deoxyuridine; D-Galacturonate; Ethanolamine; Ethanol; H2; Fe2+; Enterochelin; Fe-enterobactin; D-Fructose; Sn-Glycero-3-phosphoethanolamine; D-Galactose; D-Gluconate; D-Glucuronate; Glycine betaine; Glycolate; Glycogen (n=1500 repeat units) (glc alpha 1,4/6 glc); Glycerol; Guanine; Hydrogen sulfide; L-Homoserine; 4-Hydroxyphenylacetate; Hypoxanthine; Taurine; Isobutyrate; L-Isoleucine; Indole; KDO(2)-lipid IV(A); Lactose; KDO(2)-lipid (A); L-Lactate; Laminaribiose; Laminarin (n=30 repeat units, beta -1,3 glc); Maltoheptaose; D-Mannose 6-phosphate; Melibiose; Molybdate; Undecaprenyl diphosphate; NMN; Nitrite; N Ribosylnicotinamide C11H15N2O5; Nitrate; Uridine; Undecaprenyl diphosphate galactose-rhamnose-mannose-abequose-acetyl; Octanoate (n-C8:0); Propionate (n-C3:0); 1-Propanol; L-Prolinylglycine; Pyruvate; Sulfate; L-Valine; Spermidine; Urea; Salmochelin-S4-Fe-III; Salmochelin-S4; D-Sorbitol; Sulfite; Sulfur; Sucrose; Thymidine; Toluene; Trehalose; Thiosulfate; Undecaprenyl phosphate.

Boundary reactions, cytosol, leaves the system: 2-Octaprenyl-6-hydroxyphenol; P-Cresol; 4-Hydroxy-benzyl alcohol; 5'-deoxyribose; Bis-molybdopterin guanine dinucleotide; Heme O; Lipoate (protein bound); Siroheme.